A KEGG organism pathway
Organism: Ruoffia tabacinasalis (Prokaryotes > Bacteria > Bacilli > Ruoffia)
The steps and any description are KEGG's general ones. This genome's genes are matched to them by orthology.
Only part of this genome's gene assignments is listed here.

[Reaction sequence 1]
1) beta-D-Glucose 6-phosphate => D-Glucono-1,5-lactone 6-phosphate. beta-D-Glucose 6-phosphate + NADP+ <=> D-Glucono-1,5-lactone 6-phosphate + NADPH + H+ (R02736, EC 1.1.1.363, 1.1.1.49). Catalysed by glucose-6-phosphate 1-dehydrogenase: zwf (VQP54_00555), zwf (VQP54_04335). Alternatively: beta-D-Glucose 6-phosphate + NAD+ <=> D-Glucono-1,5-lactone 6-phosphate + NADH + H+ (R10907, EC 1.1.1.363). Catalysed by glucose-6-phosphate 1-dehydrogenase: zwf.
2) D-Glucono-1,5-lactone 6-phosphate => 6-Phospho-D-gluconate. D-Glucono-1,5-lactone 6-phosphate + H2O <=> 6-Phospho-D-gluconate (R02035, EC 3.1.1.31). Catalysed by 6-phosphogluconolactonase: VQP54_03015.
3) 6-Phospho-D-gluconate => D-Ribulose 5-phosphate. 6-Phospho-D-gluconate + NADP+ <=> D-Ribulose 5-phosphate + CO2 + NADPH + H+ (R01528, EC 1.1.1.44). Catalysed by 6-phosphogluconate dehydrogenase: gndA (VQP54_00610). Alternatively: 6-Phospho-D-gluconate + NAD+ <=> D-Ribulose 5-phosphate + CO2 + NADH + H+ (R10221, EC 1.1.1.343). Catalysed by 6-phosphogluconate dehydrogenase: gndA.

[Reaction sequence 2 (genes listed for only part of it)]
1) beta-D-Glucose 6-phosphate => D-Glucono-1,5-lactone 6-phosphate. Reaction R02736 (zwf), as in step 1 of reaction sequence 1. Alternatively: Reaction R10907 (zwf), as in step 1 of reaction sequence 1.
2) D-Glucono-1,5-lactone 6-phosphate => 6-Phospho-D-gluconate. Reaction R02035 (VQP54_03015), as in step 2 of reaction sequence 1.
3) 6-Phospho-D-gluconate => D-Ribulose 5-phosphate. Reaction R01528 (gndA), as in step 3 of reaction sequence 1. Alternatively: Reaction R10221 (gndA), as in step 3 of reaction sequence 1.
4) D-Ribulose 5-phosphate <=> D-Xylulose 5-phosphate (R01529, EC 5.1.3.1). Catalysed by ribulose-phosphate 3-epimerase: rpe (VQP54_02115).
5) From the product of step 3: D-Ribulose 5-phosphate <=> D-Ribose 5-phosphate. D-Ribose 5-phosphate <=> D-Ribulose 5-phosphate (R01056, EC 5.3.1.6). Catalysed by ribose 5-phosphate isomerase A: rpiA (VQP54_04265).
6) D-Ribose 5-phosphate + D-Xylulose 5-phosphate <=> Sedoheptulose 7-phosphate + D-Glyceraldehyde 3-phosphate. Sedoheptulose 7-phosphate + D-Glyceraldehyde 3-phosphate <=> D-Ribose 5-phosphate + D-Xylulose 5-phosphate (R01641, EC 2.2.1.1). Catalysed by transketolase: tkt (VQP54_08375).
7) Sedoheptulose 7-phosphate + D-Glyceraldehyde 3-phosphate <=> D-Erythrose 4-phosphate + D-Fructose 6-phosphate. Reaction R08575.
8) D-Erythrose 4-phosphate + D-Xylulose 5-phosphate <=> D-Fructose 6-phosphate + D-Glyceraldehyde 3-phosphate. D-Fructose 6-phosphate + D-Glyceraldehyde 3-phosphate <=> D-Erythrose 4-phosphate + D-Xylulose 5-phosphate (R01067, EC 2.2.1.1). Catalysed by transketolase: tkt.
9) D-Fructose 6-phosphate <=> alpha-D-Glucose 6-phosphate. Reaction R13199.
10) alpha-D-Glucose 6-phosphate <=> beta-D-Glucose 6-phosphate. Reaction R02739.

[Further reactions]
  D-Fructose 6-phosphate => D-Fructose 1,6-bisphosphate. ATP + D-Fructose 6-phosphate <=> ADP + D-Fructose 1,6-bisphosphate (R00756, EC 2.7.1.11). Catalysed by 6-phosphofructokinase 1: pfkA (VQP54_00740).
  D-Ribose <=> D-Ribose 5-phosphate. ATP + D-Ribose <=> ADP + D-Ribose 5-phosphate (R01051, EC 2.7.1.15). Catalysed by ribokinase: rbsK (VQP54_08565).
  alpha-D-Ribose 1-phosphate <=> D-Ribose 5-phosphate (R01057, EC 5.4.2.7). Catalysed by phosphopentomutase: deoB (VQP54_00760).
  2-Deoxy-D-ribose 1-phosphate <=> 2-Deoxy-D-ribose 5-phosphate (R02749, EC 5.4.2.7). Catalysed by phosphopentomutase: deoB.
  2-Deoxy-D-ribose 5-phosphate <=> D-Glyceraldehyde 3-phosphate. 2-Deoxy-D-ribose 5-phosphate <=> D-Glyceraldehyde 3-phosphate + Acetaldehyde (R01066, EC 4.1.2.4). Catalysed by deoxyribose-phosphate aldolase: deoC (VQP54_00355).
  Deoxyribose <=> 2-Deoxy-D-ribose 5-phosphate. 2-Deoxy-D-ribose 5-phosphate + ADP <=> Deoxyribose + ATP (R02750, EC 2.7.1.15). Catalysed by ribokinase: rbsK.

This pathway is Pentose phosphate pathway - Ruoffia tabacinasalis.
KEGG pathway rtf00030
Class: Metabolism > Carbohydrate metabolism

[Modules complete in this genome]
  Pentose phosphate pathway, oxidative phase, glucose-6P => ribulose-5P (M00006)
